Ubiquinone and other terpenoid-quinone biosynthesis - Halosimplex pelagicum
KEGG pathway hpel00130
Organism: Halosimplex pelagicum (Prokaryotes > Archaea > Methanobacteriota > Halosimplex)
Genes are placed on KEGG's reference pathway by orthology. The organism may not use every step.
Class: Metabolism > Metabolism of cofactors and vitamins

Ubiquinone (UQ), also called coenzyme Q, and plastoquinone (PQ) are electron carriers in oxidative phosphorylation and photosynthesis, respectively. The quinoid nucleus of ubiquinone is derived from the shikimate pathway; 4-hydroxybenzoate is directly formed from chorismate in bacteria, while it can be formed from either chorismate or tyrosine in yeast. The following biosynthesis of terpenoid moiety involves reactions of prenylation, decarboxylation, and three hydroxylations alternating with three methylations. The order of these reactions are somewhat different between bacteria and yeast. Phylloquinone (vitamin K1), menaquinone (vitamin K2), and tocopherol (vitamin E) are fat-soluble vitamins. Phylloquinone is a compound present in all photosynthetic plants serving as a cofactor for photosystem I-mediated electron transport. Menaquinone is an obligatory component of the electron-transfer pathway in bacteria.

## Menaquinone biosynthesis, chorismate (+ polyprenyl-PP) => menaquinol (module M00116, partly present)
1) Chorismate <=> Isochorismate (R01717, EC 5.4.4.2). Catalysed by menaquinone-specific isochorismate synthase: HZS54_18755.
2) Isochorismate => 2-Succinyl-5-enolpyruvyl-6-hydroxy-3-cyclohexene-1-carboxylate. Isochorismate + 2-Oxoglutarate <=> 2-Succinyl-5-enolpyruvyl-6-hydroxy-3-cyclohexene-1-carboxylate + CO2 (R08165, EC 2.2.1.9). Catalysed by 2-succinyl-5-enolpyruvyl-6-hydroxy-3-cyclohexene-1-carboxylate synthase: menD (HZS54_18760).
3) 2-Succinyl-5-enolpyruvyl-6-hydroxy-3-cyclohexene-1-carboxylate => (1R,6R)-6-Hydroxy-2-succinylcyclohexa-2,4-diene-1-carboxylate. Reaction R08166. No gene is listed for this step.
4) (1R,6R)-6-Hydroxy-2-succinylcyclohexa-2,4-diene-1-carboxylate => 2-Succinylbenzoate. 2-Succinylbenzoate + H2O <=> (1R,6R)-6-Hydroxy-2-succinylcyclohexa-2,4-diene-1-carboxylate (R04031, EC 4.2.1.113). Catalysed by o-succinylbenzoate synthase: menC (HZS54_18795).
5) 2-Succinylbenzoate => 2-Succinylbenzoyl-CoA. ATP + 2-Succinylbenzoate + CoA <=> AMP + Diphosphate + 2-Succinylbenzoyl-CoA (R04030, EC 6.2.1.26). Catalysed by o-succinylbenzoate---CoA ligase: HZS54_18800.
6) 2-Succinylbenzoyl-CoA <=> 1,4-Dihydroxy-2-naphthoyl-CoA. 2-Succinylbenzoyl-CoA <=> 1,4-Dihydroxy-2-naphthoyl-CoA + H2O (R07263, EC 4.1.3.36). Catalysed by naphthoate synthase: HZS54_18775.
7) 1,4-Dihydroxy-2-naphthoyl-CoA => 1,4-Dihydroxy-2-naphthoate. Reaction R07262. No gene is listed for this step.
8) 1,4-Dihydroxy-2-naphthoate + all-trans-Polyprenyl diphosphate => Demethylmenaquinol. all-trans-Polyprenyl diphosphate + 1,4-Dihydroxy-2-naphthoate <=> Demethylmenaquinol + Diphosphate + CO2 (R10757, EC 2.5.1.74). Catalysed by 1,4-dihydroxy-2-naphthoate polyprenyltransferase: HZS54_18790.
9) Demethylmenaquinol => Menaquinol. Reaction R09736. No gene is listed for this step.
